Lipid IV(A) biosynthesis in Marinobacter antarcticus

Class: Glycolipid biosynthesis. Proteins placed by automatic annotation (unreviewed entries).

Sub-pathway: lipid IV(A) from (3R)-3-hydroxytetradecanoyl-[acyl-carrier-protein] and UDP-N-acetyl-alpha-D-glucosamine
Step 1 of 6: acyl-[acyl-carrier-protein]--UDP-N-acetylglucosamine O-acyltransferase (EC 2.3.1.129). Genes: lpxA (SAMN05216369_3297, A0A1M6VMU3)
  a (3R)-hydroxyacyl-[ACP] + UDP-N-acetyl-alpha-D-glucosamine = a UDP-3-O-[(3R)-3-hydroxyacyl]-N-acetyl-alpha-D-glucosamine + holo-[ACP] [RHEA:67812]
Step 2 of 6: UDP-3-O-acyl-N-acetylglucosamine deacetylase (EC 3.5.1.108). Genes: lpxC (SAMN05216369_2872, A0A1M6USR7)
  a UDP-3-O-[(3R)-3-hydroxyacyl]-N-acetyl-alpha-D-glucosamine + H2O = a UDP-3-O-[(3R)-3-hydroxyacyl]-alpha-D-glucosamine + acetate [RHEA:67816]
Step 4 of 6: UDP-2,3-diacylglucosamine diphosphatase (EC 3.6.1.54). Genes: lpxH (SAMN05216369_1947, A0A1M6SBG1)
  UDP-2-N,3-O-bis[(3R)-3-hydroxytetradecanoyl]-alpha-D-glucosamine + H2O = 2-N,3-O-bis[(3R)-3-hydroxytetradecanoyl]-alpha-D-glucosaminyl 1-phosphate + UMP + 2 H(+) [RHEA:25213]
Step 6 of 6: tetraacyldisaccharide 4'-kinase (EC 2.7.1.130). Genes: lpxK (SAMN05216369_2051, A0A1M6SH18)
  a lipid A disaccharide + ATP = a lipid IVA + ADP + H(+) [RHEA:67840]
